A KEGG organism pathway
Organism: Ostreococcus lucimarinus (Eukaryotes > Plants > Green algae > Mamiellophyceae)
The steps and any description are KEGG's general ones. This genome's genes are matched to them by orthology.

Interactions and regulation (reference wiring, genes placed by orthology)
* OSTLU_50098 [PABPC] activates caf1.

Genes
* OSTLU_34772: predicted protein [K12584; EC 3.6.1.59]
* OSTLU_8172: predicted protein [K07573]
* OSTLU_38656: predicted protein [K03679]
* OSTLU_30583: predicted protein [K12586]
* OSTLU_26622: predicted protein [K12589]
* OSTLU_92599: predicted protein [K11600]
* OSTLU_14569: predicted protein [K12590]
* OSTLU_5981: predicted protein [K03678]
* OSTLU_43971: predicted protein [K12585; EC 3.1.13.-]
* OSTLU_39090: predicted protein [K12591; EC 3.1.13.-]
* OSTLU_14690: predicted protein [K12592]
* OSTLU_93900: predicted protein [K12593]
* OSTLU_10027: predicted protein [K18681; EC 3.1.13.-]
* OSTLU_2530: predicted protein [K03514; EC 2.7.7.19]
* OSTLU_15837: predicted protein [K03514; EC 2.7.7.19]
* OSTLU_49799: predicted protein [K12598; EC 5.6.2.6]
* OSTLU_50379: predicted protein [K12598; EC 5.6.2.6]
* OSTLU_805: predicted protein [K12599; EC 5.6.2.6]
* OSTLU_27846: predicted protein [K12600]
* OSTLU_25989: predicted protein [K12602]
* OSTLU_26071: predicted protein [K12603; EC 3.1.13.4]
* OSTLU_37824: predicted protein [K12603; EC 3.1.13.4]
* OSTLU_32751: predicted protein [K12604]
* OSTLU_8137: predicted protein [K12605]
* OSTLU_27771: predicted protein [K12580]
* OSTLU_43913: predicted protein [K10643; EC 2.3.2.27]
* caf1 (OSTLU_119612): polyA tail-shortening ribonuclease, probable [K12581]
* OSTLU_31046: predicted protein [K12606]
* OSTLU_40034: ABC(ATP-binding) family transporter [K12608]
* OSTLU_36765: ABC(ATP-binding) family transporter: iron compound [K12608]
* OSTLU_94637: ABC(ATP-binding) family transporter: iron compound [K12608]
* OSTLU_193: predicted protein [K14442; EC 5.6.2.6]
* OSTLU_36189: predicted protein [K14442; EC 5.6.2.6]
* OSTLU_42076: predicted protein [K14442; EC 5.6.2.6]
* OSTLU_50098: predicted protein [K13126]
* OSTLU_6791: predicted protein [K12571; EC 3.1.13.4]
* OSTLU_5662: predicted protein [K12613; EC 3.6.1.62]
* OSTLU_49732: predicted protein [K12614; EC 5.6.2.7]
* tdc (OSTLU_119295): transducin / WD-40 repeat protein, putative [K12616]
* OSTLU_88475: predicted protein [K12617]
* OSTLU_41082: predicted protein [K12618; EC 3.1.13.-]
* OSTLU_18607: predicted protein [K12618; EC 3.1.13.-]
* OSTLU_526: predicted protein [K12619; EC 3.1.13.-]
* OSTLU_39384: predicted protein [K12620]
* OSTLU_28777: predicted protein [K12621]
* OSTLU_43771: predicted protein [K12622]
* OSTLU_12601: predicted protein [K12623]
* OSTLU_32713: predicted protein [K12624]
* OSTLU_42488: predicted protein [K12626]
* OSTLU_32889: predicted protein [K12627]
* OSTLU_26314: predicted protein [K08311; EC 3.6.1.-]
* OSTLU_28765: predicted protein [K01689; EC 4.2.1.11]
* OSTLU_34347: predicted protein [K00962; EC 2.7.7.8]
* OSTLU_12216: predicted protein [K00962; EC 2.7.7.8]
* OSTLU_36797: predicted protein [K03654; EC 5.6.2.4]
* OSTLU_29493: predicted protein [K00850; EC 2.7.1.11]
* OSTLU_37009: predicted protein [K00850; EC 2.7.1.11]
* HSP70D (OSTLU_31330): Heat Shock Protein 70 [K04043]
* CPN60C (OSTLU_25997): chaperonin 60, mitochondrial [K04077; EC 5.6.1.7]
* CPN60B (OSTLU_32642): chaperonin 60 beta chain, chloroplast [K04077; EC 5.6.1.7]

This pathway is RNA degradation - Ostreococcus lucimarinus.
KEGG pathway olu03018
Class: Genetic Information Processing > Folding, sorting and degradation

The correct processing, quality control and turnover of cellular RNA molecules are critical to many aspects in the expression of genetic information. In eukaryotes, two major pathways of mRNA decay exist and both pathways are initiated by poly(A) shortening of the mRNA. In the 5' to 3' pathway, this is followed by decapping which then permits the 5' to 3' exonucleolytic degradation of transcripts. In the 3' to 5' pathway, the exosome, a large multisubunit complex, plays a key role. The exosome exists in archaeal cells, too. In bacteria, endoribonuclease E, a key enzyme involved in RNA decay and processing, organizes a protein complex called degradosome. RNase E or R interacts with the phosphate-dependent exoribonuclease polynucleotide phosphorylase, DEAD-box helicases, and additional factors in the RNA-degrading complex.
